Protein homeostasis > proteolysis > serine-type peptidase activities > chloroplast Clp-type protease complex > adaptor component ClpS
Chlamydomonas reinhardtii, MapMan bin assignment (PLAZA 5.0)

Identifier: 19.4.2.9.6
Parent bin: Protein homeostasis > proteolysis > serine-type peptidase activities > chloroplast Clp-type protease complex

Genes assigned to this bin (1):
- CHLRE_17g696400v5 (uncharacterized protein)
